L-isoleucine biosynthesis in Roseovarius aestuarii

Class: Amino-acid biosynthesis. Proteins placed by automatic annotation (unreviewed entries).

Sub-pathway: 2-oxobutanoate from L-threonine
Step 1 of 1: threonine ammonia-lyase (EC 4.3.1.19). Genes: ilvA (ROA7745_01807, A0A1X7BQN3)
  L-threonine = 2-oxobutanoate + NH4(+) [RHEA:22108]

Sub-pathway: 2-oxobutanoate from pyruvate
Step 1 of 3: (R)-citramalate synthase (EC 2.3.3.21). Genes: leuA_2 (ROA7745_00872, A0A1X7BN67)
  pyruvate + acetyl-CoA + H2O = (3R)-citramalate + CoA + H(+) [RHEA:19045]

Sub-pathway: L-isoleucine from 2-oxobutanoate
Step 1 of 4: acetolactate synthase (EC 2.2.1.6). Genes: ilvI (ROA7745_03011, A0A1X7BUC0), ilvH (ROA7745_03010, A0A1X7BUC1)
  2 pyruvate + H(+) = (2S)-2-acetolactate + CO2 [RHEA:25249]
Step 2 of 4: ketol-acid reductoisomerase (NADP(+)) (EC 1.1.1.86); ketol-acid reductoisomerase [NAD(P)(+)] (EC 1.1.1.383). Genes: ilvC (ROA7745_04068, A0A1X7BX56)
  (2R)-2,3-dihydroxy-3-methylbutanoate + NADP(+) = (2S)-2-acetolactate + NADPH + H(+) [RHEA:22068]
  (2R,3R)-2,3-dihydroxy-3-methylpentanoate + NADP(+) = (S)-2-ethyl-2-hydroxy-3-oxobutanoate + NADPH + H(+) [RHEA:13493]
Step 3 of 4: dihydroxy-acid dehydratase (EC 4.2.1.9). Genes: ilvD (ROA7745_01340, A0A1X7BPG0)
  (2R)-2,3-dihydroxy-3-methylbutanoate = 3-methyl-2-oxobutanoate + H2O [RHEA:24809]
  (2R,3R)-2,3-dihydroxy-3-methylpentanoate = (S)-3-methyl-2-oxopentanoate + H2O [RHEA:27694]
Step 4 of 4: branched-chain-amino-acid transaminase (EC 2.6.1.42). Genes: ilvE_4 (ROA7745_03319, A0A1X7BVF5)
  L-isoleucine + 2-oxoglutarate = (S)-3-methyl-2-oxopentanoate + L-glutamate [RHEA:24801]
  L-valine + 2-oxoglutarate = 3-methyl-2-oxobutanoate + L-glutamate [RHEA:24813]
  L-leucine + 2-oxoglutarate = 4-methyl-2-oxopentanoate + L-glutamate [RHEA:18321]
